Organism: Ustilaginoidea virens. Proteins placed by automatic annotation (unreviewed entries).

Member: succinate-semialdehyde dehydrogenase (NAD(+)) (EC 1.2.1.24); succinate-semialdehyde dehydrogenase [NAD(P)(+)] (EC 1.2.1.16); succinate-semialdehyde dehydrogenase (NADP(+)) (EC 1.2.1.79). Genes: UV8b_02675 (A0A8E5HNX1)
  succinate semialdehyde + NAD(+) + H2O = succinate + NADH + 2 H(+) [RHEA:13217]
  succinate semialdehyde + NADP(+) + H2O = succinate + NADPH + 2 H(+) [RHEA:13213]

Pathway: 4-aminobutanoate degradation (amino-acid degradation) in Ustilaginoidea virens.
